MapMan bin: RNA processing > RNA surveillance > exosome complex > associated co-factor activities > Nuclear Exosome Targeting (NEXT) activation complex > component ZCCHC8
Species: Anthoceros agrestis
Database: MapMan bin assignment (PLAZA 5.0)
Identifier: 16.4.1.2.3.3
Parent bin: RNA processing > RNA surveillance > exosome complex > associated co-factor activities > Nuclear Exosome Targeting (NEXT) activation complex

Genes assigned to this bin (1):
- AagrBONN_evm.TU.Sc2ySwM_344.4970
